Organism: Anoxybacillus ayderensis. Proteins placed by automatic annotation (unreviewed entries).

Member: thymidylate synthase (EC 2.1.1.45). Genes: thyA (JV16_02508, A0A0D0HRB1)
  dUMP + (6R)-5,10-methylene-5,6,7,8-tetrahydrofolate = 7,8-dihydrofolate + dTMP [RHEA:12104]

Pathway: dTTP biosynthesis (pyrimidine metabolism) in Anoxybacillus ayderensis.
